L-proline biosynthesis in Paenacidovorax monticola

Class: Amino-acid biosynthesis. Proteins placed by automatic annotation (unreviewed entries).

Sub-pathway: L-glutamate 5-semialdehyde from L-glutamate
Step 1 of 2: glutamate 5-kinase (EC 2.7.2.11). Genes: proB (H9L24_19995, A0A7H0HF00)
  L-glutamate + ATP = L-glutamyl 5-phosphate + ADP [RHEA:14877]

Sub-pathway: L-proline from L-glutamate 5-semialdehyde
Step 1 of 1: pyrroline-5-carboxylate reductase (EC 1.5.1.2). Genes: proC (H9L24_12810, A0A7H0HBS5)
  L-proline + NAD(+) = (S)-1-pyrroline-5-carboxylate + NADH + 2 H(+) [RHEA:14105]
  L-proline + NADP(+) = (S)-1-pyrroline-5-carboxylate + NADPH + 2 H(+) [RHEA:14109]
